PH01001671G0060 targets
Phyllostachys heterocycla, PlantRegMap

Method: promoter motif matches that lie in conserved elements or pass the FunTFBS conservation filter

Targets with a functional binding site (FunTFBS) (12):
PH01000015G0640 PH01001555G0390 PH01000309G0170 PH01000376G0420 PH01000376G0430 PH01000255G1250 PH01001637G0470 PH01003727G0140 PH01000353G0960 PH01000001G4990 PH01001814G0430 PH01002230G0220

Targets with a motif in a conserved element (57):
PH01000005G2890, PH01000014G1430, PH01000021G0800, PH01000029G2160, PH01000062G0590, PH01000114G0030, PH01000117G1390, PH01000121G0290, PH01000157G0800, PH01000158G1040, PH01000198G0670, PH01000198G1100, PH01000223G0420, PH01000229G0800, PH01000265G1130, PH01000290G0170, PH01000320G0990, PH01000322G0510, PH01000327G0270, PH01000343G0410, PH01000349G0440, PH01000445G0440, PH01000445G0610, PH01000468G1050, PH01000569G0800,
PH01000626G0750, PH01000670G0270, PH01000771G0310, PH01000794G0630, PH01000871G0250, PH01000877G0310, PH01000951G0320, PH01000983G0230, PH01001011G0550, PH01001015G0560, PH01001107G0500, PH01001175G0040, PH01001407G0460, PH01001453G0450, PH01001498G0080, PH01001619G0100, PH01001639G0240, PH01001818G0300, PH01001834G0210, PH01002076G0320, PH01002201G0080, PH01002631G0130, PH01002669G0370, PH01002764G0170, PH01003034G0090,
PH01003127G0150, PH01003904G0130, PH01004222G0040, PH01004601G0060, PH01005355G0010, PH01006392G0040, PH01008646G0010
